Teichoic acid biosynthesis in Calderihabitans maritimus

Class: Cell wall biogenesis. Proteins placed by automatic annotation (unreviewed entries).

Member: N-acetylglucosaminyldiphosphoundecaprenol N-acetyl-beta-D-mannosaminyltransferase (EC 2.4.1.187). Genes: KKC1_29790 (A0A1Z5HWG4)
  UDP-N-acetyl-alpha-D-mannosamine + N-acetyl-alpha-D-glucosaminyl-di-trans,octa-cis-undecaprenyl diphosphate = N-acetyl-beta-D-mannosaminyl-(1->4)-N-acetyl-alpha-D-glucosaminyl di-trans,octa-cis-undecaprenyl diphosphate + UDP + H(+) [RHEA:16053]
